Glutathione metabolism - Saccharothrix espanaensis
KEGG pathway sesp00480
Organism: Saccharothrix espanaensis (Prokaryotes > Bacteria > Actinomycetota > Saccharothrix)
Derived from the reference map by orthology, which does not show that the pathway is active here.
Class: Metabolism > Metabolism of other amino acids

[Reactions]
- L-Glutamate => gamma-L-Glutamyl-L-cysteine. ATP + L-Glutamate + L-Cysteine <=> ADP + Orthophosphate + gamma-L-Glutamyl-L-cysteine (R00894, EC 6.3.2.2). Catalysed by glutamate---cysteine ligase: BN6_30850; glutamate---cysteine ligase / carboxylate-amine ligase: BN6_53150, BN6_53190, BN6_62240, BN6_50090.
- 5-Oxoproline => L-Glutamate. ATP + 5-Oxoproline + 2 H2O <=> ADP + Orthophosphate + L-Glutamate (R00251, EC 3.5.2.9). Catalysed by 5-oxoprolinase (ATP-hydrolysing) subunit A: BN6_71020.
- Glutathione => Glutathione disulfide. Hydrogen peroxide + 2 Glutathione <=> Glutathione disulfide + 2 H2O (R00274, EC 1.11.1.9). Catalysed by glutathione peroxidase: BN6_75180.
- Glutathione => Cys-Gly + L-Glutamate. Glutathione + H2O <=> Cys-Gly + L-Glutamate (R00494, EC 3.4.19.13). Catalysed by gamma-glutamyltranspeptidase / glutathione hydrolase: BN6_52190, BN6_00610, BN6_63070.
- Cys-Gly => Glycine + L-Cysteine. Cys-Gly + H2O <=> L-Cysteine + Glycine (R00899, EC 3.4.11.1, 3.4.11.2). Catalysed by leucyl aminopeptidase: BN6_08720, pepA (BN6_16010); aminopeptidase N: pepN (BN6_13430).
- Glutathione + L-Amino acid => (5-L-Glutamyl)-L-amino acid + Cys-Gly. Glutathione + L-Amino acid <=> Cys-Gly + (5-L-Glutamyl)-L-amino acid (R01262, EC 2.3.2.2). Catalysed by gamma-glutamyltranspeptidase / glutathione hydrolase: BN6_52190, BN6_00610, BN6_63070.
- R-S-Glutathione => R-S-Cysteinylglycine + L-Glutamate. R-S-Glutathione + H2O <=> R-S-Cysteinylglycine + L-Glutamate (R03916, EC 2.3.2.2). Catalysed by gamma-glutamyltranspeptidase / glutathione hydrolase: BN6_52190, BN6_00610, BN6_63070.
- R-S-Cysteinylglycine => S-Substituted L-cysteine + Glycine. R-S-Cysteinylglycine + H2O <=> S-Substituted L-cysteine + Glycine (R04951, EC 3.4.11.1, 3.4.11.2). Catalysed by leucyl aminopeptidase: BN6_08720, pepA; aminopeptidase N: pepN.
- NADP+ => NADPH. Isocitrate + NADP+ <=> 2-Oxoglutarate + CO2 + NADPH + H+ (R00267, EC 1.1.1.42). Catalysed by isocitrate dehydrogenase: icd (BN6_77670).
- NADP+ => NADPH. 6-Phospho-D-gluconate + NADP+ <=> D-Ribulose 5-phosphate + CO2 + NADPH + H+ (R01528, EC 1.1.1.44). Catalysed by 6-phosphogluconate dehydrogenase: BN6_00030, BN6_68150.
- NADP+ => NADPH. beta-D-Glucose 6-phosphate + NADP+ <=> D-Glucono-1,5-lactone 6-phosphate + NADPH + H+ (R02736, EC 1.1.1.363, 1.1.1.49). Catalysed by glucose-6-phosphate 1-dehydrogenase: zwf (BN6_62630).
- L-Ornithine => Putrescine. L-Ornithine <=> Putrescine + CO2 (R00670, EC 4.1.1.17). Catalysed by ornithine decarboxylase: BN6_67760.
- Putrescine => Spermidine. S-Adenosylmethioninamine + Putrescine <=> 5'-Methylthioadenosine + Spermidine (R01920, EC 2.5.1.16). Catalysed by spermidine synthase: BN6_67780.
- Cadaverine => Aminopropylcadaverine. S-Adenosylmethioninamine + Cadaverine <=> 5'-Methylthioadenosine + Aminopropylcadaverine (R08359, EC 2.5.1.16). Catalysed by spermidine synthase: BN6_67780.
